Amino acid metabolism > biosynthesis > pyruvate family > pyruvate-derived amino acids > leucine > 3-isopropylmalate dehydrogenase
Physcomitrium patens, MapMan bin assignment (PLAZA 5.0)

Identifier: 4.1.3.2.5.3
Parent bin: Amino acid metabolism > biosynthesis > pyruvate family > pyruvate-derived amino acids > leucine

Genes assigned to this bin (1):
- LOC112274636 (uncharacterized LOC112274636)
